# Carbohydrate metabolism > starch metabolism > granule initiation

Organism: Lupinus albus
Source: MapMan bin assignment (PLAZA 5.0)

Carbohydrate metabolism > starch metabolism > granule initiation > initiation factor (PTST2) (1):
- Lalb_Chr10g0097931

Carbohydrate metabolism > starch metabolism > granule initiation > initiation factor (PTST3) (1):
Lalb_Chr02g0155781

Carbohydrate metabolism > starch metabolism > granule initiation > initiation factor (MRC/PII1) (1):
Lalb_Chr24g0402151

Carbohydrate metabolism > starch metabolism > granule initiation > initiation factor (MFP1) (3):
Lalb_Chr14g0373421, Lalb_Chr01g0012651, Lalb_Chr04g0262651

Identifier: 3.2.1
Parent bin: Carbohydrate metabolism > starch metabolism
Child terms with annotated genes: Carbohydrate metabolism > starch metabolism > granule initiation > initiation factor (PTST2) (1); Carbohydrate metabolism > starch metabolism > granule initiation > initiation factor (PTST3) (1); Carbohydrate metabolism > starch metabolism > granule initiation > initiation factor (MRC/PII1) (1); Carbohydrate metabolism > starch metabolism > granule initiation > initiation factor (MFP1) (3)
